Organism: Brassica rapa
Source: MapMan bin assignment (PLAZA 5.0)

GTP-cyclohydrolase (2):
BraA02t08744Z, BraA01t04390Z

Nudix-type hydrolase (1):
BraA02t06593Z

Dihydroneopterin aldolase (3):
BraA01t04162Z, BraA05t22556Z, BraA05t22557Z

MapMan bin: Coenzyme metabolism > tetrahydrofolate metabolism > pterin biosynthesis
Identifier: 7.5.2
Parent bin: Coenzyme metabolism > tetrahydrofolate metabolism
Child terms with annotated genes: Coenzyme metabolism > tetrahydrofolate metabolism > pterin biosynthesis > GTP-cyclohydrolase (GCH1) (2); Coenzyme metabolism > tetrahydrofolate metabolism > pterin biosynthesis > Nudix-type hydrolase (1); Coenzyme metabolism > tetrahydrofolate metabolism > pterin biosynthesis > dihydroneopterin aldolase (3)
